EMBL GEMs Borreliella garinii CIP 103362: Transport
Organism: Borreliella garinii CIP 103362
45 reactions and 15 genes.
The model file names no subsystems; reactions are grouped by the subsystem or pathway that their identifiers have in BiGG, VMH, KEGG or MetaCyc, so a group may be only a fragment of its pathway.

1. 3  AMP transport inout via proton symport (3AMPt6)
   3'-AMP [extracellular space] + H+ [extracellular space] <-> H+ [cytosol] + 3'-AMP [cytosol]

2. 4-hydroxy-L-threonine transport (4HTHRtex)
   4-Hydroxy-L-threonine [extracellular space] <-> 4-Hydroxy-L-threonine [periplasm]

3. 4 aminobenzoate extracellular to cytosol (ABZtex)
   4-Aminobenzoate [extracellular space] <-> 4-Aminobenzoate [cytosol]

4. L asparagine reversible transport via proton symport (ASNt2r)
   L-Asparagine [extracellular space] + H+ [extracellular space] <-> L-Asparagine [cytosol] + H+ [cytosol]

5. L aspartate reversible transport via proton symport (ASPt2r)
   L-Aspartate [extracellular space] + H+ [extracellular space] <-> L-Aspartate [cytosol] + H+ [cytosol]

6. Cadminum transport out via antiport (CD2t4)
   Cadmium [cytosol] + H+ [extracellular space] + Potassium [extracellular space] -> H+ [cytosol] + Potassium [cytosol] + Cadmium [extracellular space]

7. COAt
   Coenzyme A [extracellular space] <-> Coenzyme A [cytosol]

8. Cobalt (Co+2) transport via diffusion (extracellular to cytoplasm) (COBALTt5)
   Co2+ [cytosol] <-> Co2+ [extracellular space]

9. Chromate transport out via proton antiport (CRO4t3)
   H+ [extracellular space] + Chromate [cytosol] -> H+ [cytosol] + Chromate [extracellular space]
   Genes: KCI44_RS02240 [WP_004791048_1]

10. Dodecanoate transport via proton symport (DDCAt2pp)
   Dodecanoate (n-C12:0) [periplasm] + H+ [periplasm] -> Dodecanoate (n-C12:0) [cytosol] + H+ [cytosol]

11. Dipeptide transport via ABC system  cgly (DIPEPabc15)
   ATP [cytosol] + H2O [cytosol] + Cys-Gly [extracellular space] -> ADP [cytosol] + Cys-Gly [cytosol] + H+ [cytosol] + Phosphate [cytosol]
   Genes: KCI44_RS01625 [WP_004791770_1] and WP_029346560.1 and WP_029346689.1 and WP_032985652.1

12. DTMP transport inout via proton symport (DTMPt6)
   DTMP [extracellular space] + H+ [extracellular space] <-> DTMP [cytosol] + H+ [cytosol]

13. Iron (II) transport via ABC system (FE2abc)
   ATP [cytosol] + H2O [cytosol] + Fe2+ [extracellular space] -> ADP [cytosol] + Fe2+ [cytosol] + H+ [cytosol] + Phosphate [cytosol]
   Genes: WP_029346663.1

14. Folate transport via proton simport (FOLt)
   H+ [extracellular space] + Folate [extracellular space] <-> H+ [cytosol] + Folate [cytosol]

15. D-glucuronate transport via proton symport, reversible (GLCURt2r)
   D-Glucuronate [extracellular space] + H+ [extracellular space] <-> D-Glucuronate [cytosol] + H+ [cytosol]

16. Na+/glutamate symport (GLUt4)
   L-Glutamate [extracellular space] + Sodium [extracellular space] -> L-Glutamate [cytosol] + Sodium [cytosol]
   Genes: KCI44_RS03680 [WP_004791376_1]

17. Glycine betaine transport via ABC system (GLYBabc)
   ATP [cytosol] + H2O [cytosol] + Glycine betaine [extracellular space] -> ADP [cytosol] + Glycine betaine [cytosol] + H+ [cytosol] + Phosphate [cytosol]
   Genes: WP_029346621.1 and WP_029346622.1 and KCI44_RS00715 [WP_029346623_1]

18. Glycine betaine transport via proton symport, reversible (GLYBt2r)
   Glycine betaine [extracellular space] + H+ [extracellular space] <-> Glycine betaine [cytosol] + H+ [cytosol]

19. Glycerol transport via uniport (facilitated diffusion) (GLYCt1)
   Glycerol [extracellular space] -> Glycerol [cytosol]
   Genes: WP_075226452.1

20. GMP transport inout via proton symport (GMPt6)
   GMP [extracellular space] + H+ [extracellular space] <-> GMP [cytosol] + H+ [cytosol]

21. Hexadecanoate transport via proton symport (HDCAt2)
   H+ [extracellular space] + Hexadecanoate (n-C16:0) [extracellular space] -> H+ [cytosol] + Hexadecanoate (n-C16:0) [cytosol]

22. Hexadecanoate transport via proton symport (HDCAt2pp)
   H+ [periplasm] + Hexadecanoate (n-C16:0) [periplasm] -> H+ [cytosol] + Hexadecanoate (n-C16:0) [cytosol]

23. Inositol transport in via proton symport (INSTt2)
   H+ [extracellular space] + Myo-Inositol [extracellular space] <-> H+ [cytosol] + Myo-Inositol [cytosol]

24. L-leucine transport via ABC system (LEUabc)
   ATP [cytosol] + H2O [cytosol] + L-Leucine [extracellular space] -> ADP [cytosol] + H+ [cytosol] + L-Leucine [cytosol] + Phosphate [cytosol]

25. Maltose transport via ABC system (MALTabc), EC 3.6.3.19
   ATP [cytosol] + H2O [cytosol] + Maltose [extracellular space] -> ADP [cytosol] + H+ [cytosol] + Maltose [cytosol] + Phosphate [cytosol]

26. MAN1P transport inout via proton symport (MAN1Pt6)
   H+ [extracellular space] + D-Mannose 1-phosphate [extracellular space] <-> H+ [cytosol] + D-Mannose 1-phosphate [cytosol]

27. MAN6P transport inout via proton symport (MAN6Pt6)
   H+ [extracellular space] + D-Mannose 6-phosphate [extracellular space] <-> H+ [cytosol] + D-Mannose 6-phosphate [cytosol]

28. Magnesium transport in/out via permease (no H+) (MGt5)
   Magnesium [extracellular space] -> Magnesium [cytosol]
   Genes: WP_004793089.1

29. Nickel transport via ABC system (NIabc), EC 3.6.3.24
   ATP [cytosol] + H2O [cytosol] + Nickel [extracellular space] -> ADP [cytosol] + H+ [cytosol] + Nickel [cytosol] + Phosphate [cytosol]

30. Nitrate transport in via proton symport (NO3t3)
   Nitrate [cytosol] + H+ [extracellular space] -> H+ [cytosol] + Nitrate [extracellular space]

31. Octadecanoate transport via proton symport (OCDCAt2pp)
   H+ [periplasm] + Octadecanoate (n-C18:0) [periplasm] -> H+ [cytosol] + Octadecanoate (n-C18:0) [cytosol]

32. Octadecenoate transport via proton symport (OCDCEAt2pp)
   H+ [periplasm] + Octadecenoate (n-C18:1) [periplasm] -> H+ [cytosol] + Octadecenoate (n-C18:1) [cytosol]

33. Phosphoenolpyruvate transport in via proton symport (PEPt6)
   H+ [extracellular space] + Phosphoenolpyruvate [extracellular space] <-> H+ [cytosol] + Phosphoenolpyruvate [cytosol]

34. D-fructose transport via PEP:Pyr PTS (FRUpts)
   Phosphoenolpyruvate [cytosol] + D-Fructose [extracellular space] -> D-Fructose 1-phosphate [cytosol] + Pyruvate [cytosol]
   Genes: WP_032989084.1

35. D-mannose transport via PEP:Pyr PTS (MANpts)
   Phosphoenolpyruvate [cytosol] + D-Mannose [extracellular space] -> D-Mannose 6-phosphate [cytosol] + Pyruvate [cytosol]
   Genes: KCI44_RS02015 [WP_004793118_1]

36. Phosphate transport via ABC system (PIabc), EC 3.6.3.27
   ATP [cytosol] + H2O [cytosol] + Phosphate [extracellular space] -> ADP [cytosol] + H+ [cytosol] + 2 Phosphate [cytosol]
   Genes: pstB [WP_004791640_1]

37. L-proline transport via ABC system (PROabc)
   ATP [cytosol] + H2O [cytosol] + L-Proline [extracellular space] -> ADP [cytosol] + H+ [cytosol] + Phosphate [cytosol] + L-Proline [cytosol]
   Genes: WP_029346621.1 and WP_029346622.1 and KCI44_RS00715 [WP_029346623_1]

38. Riboflavin transport in via proton symport (RIBFLVt2)
   H+ [extracellular space] + Riboflavin [extracellular space] -> H+ [cytosol] + Riboflavin [cytosol]

39. Nicotinamide riboside transport into periplasm (RNAMtex)
   N Ribosylnicotinamide C11H15N2O5 [extracellular space] -> N Ribosylnicotinamide C11H15N2O5 [periplasm]

40. Nicotinamide riboside transport (RNAMtpp)
   N Ribosylnicotinamide C11H15N2O5 [periplasm] -> N Ribosylnicotinamide C11H15N2O5 [cytosol]

41. Ferredoxin:NAD oxidoreductase ( 2 protons traslocation) (RNF)
   3 H+ [cytosol] + Nicotinamide adenine dinucleotide [cytosol] + Ferredoxin (reduced form 4:2) [cytosol] -> Nicotinamide adenine dinucleotide - reduced [cytosol] + 2 H+ [extracellular space] + Ferredoxin (oxidized form 4:2) [cytosol]

42. Sulfur diffusion (St)
   Sulfur [extracellular space] <-> Sulfur [cytosol]
   Genes: none (spontaneous)

43. Thymidine transport in via proton symport (THMDt2)
   H+ [extracellular space] + Thymidine [extracellular space] -> H+ [cytosol] + Thymidine [cytosol]

44. Tetradecanoate transport via proton symport (TTDCAt2pp)
   H+ [periplasm] + Tetradecanoate (n-C14:0) [periplasm] -> H+ [cytosol] + Tetradecanoate (n-C14:0) [cytosol]

45. Trithionate transport (TTONtex)
   Trithionate [extracellular space] -> Trithionate [periplasm]

Genes: KCI44_RS02240, KCI44_RS01625, WP_029346560.1, WP_029346689.1, WP_032985652.1, WP_029346663.1, WP_032989084.1, KCI44_RS03680, WP_029346621.1, WP_029346622.1, KCI44_RS00715, WP_075226452.1, KCI44_RS02015, WP_004793089.1, pstB